Fatty acid activation in Thermogemmatispora carboxidivorans PM5
Subsystem of EMBL GEMs Thermogemmatispora carboxidivorans PM5, a genome-scale metabolic model of Thermogemmatispora carboxidivorans PM5. It holds 3 reactions and 3 genes.
The model file names no subsystems; reactions are grouped by the subsystem or pathway that their identifiers have in BiGG, VMH, KEGG or MetaCyc, so a group may be only a fragment of its pathway.

- ATP + CoA + Hexadecanoate (n-C16:0) -> AMP + Palmitoyl-CoA (n-C16:0CoA) + Diphosphate in the cytosol. Fatty acid  CoA ligase  hexadecanoate (EC 6.2.1.3), encoded by WP_052891330.1 or WP_081838372.1 or WP_081838399.1.
- ATP + CoA + Hexadecenoate (n-C16:1) -> AMP + Hexadecenoyl-CoA (n-C16:1CoA) + Diphosphate in the cytosol. Fatty acid  CoA ligase  hexadecenoate, encoded by WP_052891330.1 or WP_081838372.1 or WP_081838399.1.
- ATP + CoA + Octadecenoate (n-C18:1) -> AMP + Octadecenoyl-CoA (n-C18:1CoA) + Diphosphate in the cytosol. Fatty acid  CoA ligase  octadecenoate, encoded by WP_052891330.1 or WP_081838372.1 or WP_081838399.1.

Genes: WP_052891330.1, WP_081838372.1, WP_081838399.1